Biotin biosynthesis in Klebsiella indica

Class: Cofactor biosynthesis. Proteins placed by automatic annotation (unreviewed entries).

Sub-pathway: 7,8-diaminononanoate from 8-amino-7-oxononanoate (SAM route)
Step 1 of 1: adenosylmethionine--8-amino-7-oxononanoate transaminase (EC 2.6.1.62). Genes: bioA (FE839_09580, A0A5R9LJ48)
  (8S)-8-amino-7-oxononanoate + S-adenosyl-L-methionine = S-adenosyl-4-methylsulfanyl-2-oxobutanoate + (7R,8S)-7,8-diammoniononanoate [RHEA:16861]

Sub-pathway: biotin from 7,8-diaminononanoate
Step 1 of 2: dethiobiotin synthase (EC 6.3.3.3). Genes: bioD (FE839_18035, A0A5R9LDK2), bioD (FE839_09560, A0A5R9LJA9)
  (7R,8S)-7,8-diammoniononanoate + CO2 + ATP = (4R,5S)-dethiobiotin + ADP + phosphate + 3 H(+) [RHEA:15805]
Step 2 of 2: biotin synthase (EC 2.8.1.6). Genes: bioB (FE839_09575, A0A5R9LIR8)
  (4R,5S)-dethiobiotin + (sulfur carrier)-SH + 2 reduced [2Fe-2S]-[ferredoxin] + 2 S-adenosyl-L-methionine = (sulfur carrier)-H + biotin + 2 5'-deoxyadenosine + 2 L-methionine + 2 oxidized [2Fe-2S]-[ferredoxin] [RHEA:22060]

Not placed at a step:
Member: enoyl-[acyl-carrier-protein] reductase (NADH) (EC 1.3.1.9). Genes: fabI (FE839_20875, A0A5R9LCA8)
  a 2,3-saturated acyl-[ACP] + NAD(+) = a (2E)-enoyl-[ACP] + NADH + H(+) [RHEA:10240]
Member: malonyl-[acyl-carrier protein] O-methyltransferase (EC 2.1.1.197). Genes: bioC (FE839_09565, A0A5R9LJP5)
  malonyl-[ACP] + S-adenosyl-L-methionine = malonyl-[ACP] methyl ester + S-adenosyl-L-homocysteine [RHEA:17105]
Member: 8-amino-7-oxononanoate synthase (EC 2.3.1.47). Genes: bioF (FE839_09570, A0A5R9LJ66)
  6-carboxyhexanoyl-[ACP] + L-alanine + H(+) = (8S)-8-amino-7-oxononanoate + holo-[ACP] + CO2 [RHEA:42288]
Member: pimeloyl-[acyl-carrier protein] methyl ester esterase (EC 3.1.1.85). Genes: bioH (FE839_04225, A0A5R9LN45)
  6-carboxyhexanoyl-[ACP] methyl ester + H2O = 6-carboxyhexanoyl-[ACP] + methanol + H(+) [RHEA:42700]
